Pathway: Chloroalkane and chloroalkene degradation - Blautia hydrogenotrophica
KEGG pathway bhv00625
Organism: Blautia hydrogenotrophica (Prokaryotes > Bacteria > Clostridia > Blautia)
Genes are placed on KEGG's reference pathway by orthology. The organism may not use every step.
Class: Metabolism > Xenobiotics biodegradation and metabolism

Reactions:
Chloroacetaldehyde => Chloroacetic acid. Chloroacetaldehyde + NAD+ + H2O <=> Chloroacetic acid + NADH + H+ (R05286, EC 1.2.1.3). Catalysed by aldehyde dehydrogenase (NAD+): aldH1 (BLHYD_10980).
Chloroacetic acid => Glycolate. Chloroacetic acid + H2O <=> Glycolate + Hydrochloric acid (R05287, EC 3.8.1.2). Catalysed by 2-haloacid dehalogenase: BLHYD_18360.
trans-3-Chloro-2-propene-1-ol => trans-3-Chloroallyl aldehyde. trans-3-Chloro-2-propene-1-ol + NAD+ <=> trans-3-Chloroallyl aldehyde + NADH + H+ (R05233, EC 1.1.1.1). Catalysed by alcohol dehydrogenase: mdh_1 (BLHYD_07140), mdh_2 (BLHYD_07770), gbsB (BLHYD_07920); acetaldehyde dehydrogenase / alcohol dehydrogenase: adhE_1 (BLHYD_03360).
trans-3-Chloroallyl aldehyde => trans-3-Chloroacrylic acid. trans-3-Chloroallyl aldehyde + H2O <=> trans-3-Chloroacrylic acid + 2 H+ (R05237, EC 1.2.1.3). Catalysed by aldehyde dehydrogenase (NAD+): aldH1.
cis-3-Chloro-2-propene-1-ol => cis-3-Chloroallyl aldehyde. cis-3-Chloro-2-propene-1-ol + NAD+ <=> cis-3-Chloroallyl aldehyde + NADH + H+ (R05234, EC 1.1.1.1). Catalysed by alcohol dehydrogenase: mdh_1, mdh_2, gbsB; acetaldehyde dehydrogenase / alcohol dehydrogenase: adhE_1.
cis-3-Chloroallyl aldehyde => cis-3-Chloroacrylic acid. cis-3-Chloroallyl aldehyde + H2O <=> cis-3-Chloroacrylic acid + 2 H+ (R05238, EC 1.2.1.3). Catalysed by aldehyde dehydrogenase (NAD+): aldH1.
Acetylene => Ethylene. Acetylene + Reduced ferredoxin + 2 H+ + ATP + H2O <=> Ethylene + Oxidized ferredoxin + ADP + Orthophosphate (R05496, EC 1.18.6.1). Catalysed by nitrogenase iron protein NifH: nifH1 (BLHYD_02530).
